Pathway: Alanine, aspartate and glutamate metabolism - Plasmodium falciparum 3D7
KEGG pathway pfa00250
Organism: Plasmodium falciparum 3D7 (Eukaryotes > Protists > Alveolates > Apicomplexans)
Genes are placed on KEGG's reference pathway by orthology. The organism may not use every step.
Class: Metabolism > Amino acid metabolism

## Reactions
- L-Glutamate <=> Ammonia + 2-Oxoglutarate. L-Glutamate + NAD+ + H2O <=> 2-Oxoglutarate + Ammonia + NADH + H+ (R00243, EC 1.4.1.2). Catalysed by glutamate dehydrogenase: PF3D7_0802000.
- L-Glutamine + 2-Oxoglutarate => L-Glutamate. 2 L-Glutamate + NAD+ <=> L-Glutamine + 2-Oxoglutarate + NADH + H+ (R00093, EC 1.4.1.14). Catalysed by glutamate synthase (NADH): PF3D7_1435300.
- L-Glutamate <=> Ammonia + 2-Oxoglutarate. L-Glutamate + NADP+ + H2O <=> 2-Oxoglutarate + Ammonia + NADPH + H+ (R00248, EC 1.4.1.4). Catalysed by glutamate dehydrogenase (NADP+): PF3D7_1416500, PF3D7_1430700.
- L-Glutamate => L-Glutamine. ATP + L-Glutamate + Ammonia <=> ADP + Orthophosphate + L-Glutamine (R00253, EC 6.3.1.2). Catalysed by glutamine synthetase: PF3D7_0922600.
- L-Glutamine => Ammonia + L-Glutamate. L-Glutamine + H2O <=> L-Glutamate + Ammonia (R00256, EC 6.3.5.5). Catalysed by carbamoyl-phosphate synthase: PF3D7_1308200.
- L-Glutamine => Carbamoyl phosphate. 2 ATP + L-Glutamine + HCO3- + H2O <=> 2 ADP + Orthophosphate + L-Glutamate + Carbamoyl phosphate (R00575, EC 6.3.5.5). Catalysed by carbamoyl-phosphate synthase: PF3D7_1308200.
- L-Glutamine => D-Glucosamine 6-phosphate. L-Glutamine + D-Fructose 6-phosphate <=> L-Glutamate + D-Glucosamine 6-phosphate (R00768, EC 2.6.1.16). Catalysed by glutamine---fructose-6-phosphate transaminase (isomerizing): PF3D7_1025100.
- L-Aspartate <=> Oxaloacetate. L-Aspartate + 2-Oxoglutarate <=> Oxaloacetate + L-Glutamate (R00355, EC 2.6.1.1). Catalysed by aspartate aminotransferase, mitochondrial: PF3D7_0204500.
- L-Aspartate <=> L-Asparagine. ATP + L-Aspartate + L-Glutamine + H2O <=> AMP + Diphosphate + L-Asparagine + L-Glutamate (R00578, EC 6.3.5.4). Catalysed by asparagine synthase (glutamine-hydrolysing): PF3D7_0309500.
- L-Aspartate => N6-(1,2-Dicarboxyethyl)-AMP. GTP + IMP + L-Aspartate <=> GDP + Orthophosphate + N6-(1,2-Dicarboxyethyl)-AMP (R01135, EC 6.3.4.4). Catalysed by adenylosuccinate synthase: PF3D7_1354500.
- N6-(1,2-Dicarboxyethyl)-AMP => Fumarate. N6-(1,2-Dicarboxyethyl)-AMP <=> Fumarate + AMP (R01083, EC 4.3.2.2). Catalysed by adenylosuccinate lyase: PF3D7_0206700.
- L-Aspartate => N-Carbamoyl-L-aspartate. Carbamoyl phosphate + L-Aspartate <=> Orthophosphate + N-Carbamoyl-L-aspartate (R01397, EC 2.1.3.2). Catalysed by aspartate carbamoyltransferase catalytic subunit: PF3D7_1344800.

## Compounds on the reference map, across all species
Ammonia; Pyruvate; L-Glutamate; 2-Oxoglutarate; Oxaloacetate; L-Alanine; Succinate; L-Aspartate; L-Glutamine; Fumarate; L-Asparagine; Citrate; Carbamoyl phosphate; Succinate semialdehyde; 4-Aminobutanoate; D-Glucosamine 6-phosphate; D-Aspartate; N-Carbamoyl-L-aspartate; 2-Oxoglutaramate; N-Acetyl-L-aspartate; 2-Oxosuccinamate; 5-Phosphoribosylamine; N-(L-Arginino)succinate; N6-(1,2-Dicarboxyethyl)-AMP; (S)-1-Pyrroline-5-carboxylate; N-Acetylaspartylglutamate; beta-Citryl-L-glutamate; N-Acetylaspartylglutamylglutamate

## Related pathways
- Glycolysis / Gluconeogenesis; Citrate cycle (TCA cycle); Arginine biosynthesis; Purine metabolism; Pyrimidine metabolism; Glycine, serine and threonine metabolism; Arginine and proline metabolism; Glutathione metabolism; Amino sugar and nucleotide sugar metabolism; Pyruvate metabolism; Glyoxylate and dicarboxylate metabolism; Nicotinate and nicotinamide metabolism; Pantothenate and CoA biosynthesis; Porphyrin metabolism; Nitrogen metabolism

## References
- Nishizuka Y et al. [Cellular Functions and Metabolic Maps] (In Japanese) Tokyo Kagaku Dojin (1997)
- Wu G. Intestinal mucosal amino acid catabolism. J Nutr 128:1249-52 (1998) PMID:9687539
